A KEGG organism pathway
Organism: Actinomadura sp. WMMB 499 (Prokaryotes > Bacteria > Actinomycetota > Actinomadura)
Projected from a reference pathway through KEGG orthologs, so not all of it need apply to this organism.

[Reaction sequence 1 (genes listed for only part of it)]
(1) CO2 + D-Ribulose 1,5-bisphosphate => 3-Phospho-D-glycerate. D-Ribulose 1,5-bisphosphate + CO2 + H2O <=> 2 3-Phospho-D-glycerate (R00024, EC 4.1.1.39). Catalysed by ribulose-bisphosphate carboxylase large chain: F7P10_06970; ribulose-bisphosphate carboxylase small chain: F7P10_06965.
(2) 3-Phospho-D-glycerate => 3-Phospho-D-glyceroyl phosphate. ATP + 3-Phospho-D-glycerate <=> ADP + 3-Phospho-D-glyceroyl phosphate (R01512, EC 2.7.2.3). Catalysed by phosphoglycerate kinase: F7P10_01455.
(3) 3-Phospho-D-glyceroyl phosphate => D-Glyceraldehyde 3-phosphate. D-Glyceraldehyde 3-phosphate + Orthophosphate + NAD+ <=> 3-Phospho-D-glyceroyl phosphate + NADH + H+ (R01061, EC 1.2.1.12). Catalysed by glyceraldehyde 3-phosphate dehydrogenase (phosphorylating): gap (F7P10_01460).
(4) D-Glyceraldehyde 3-phosphate <=> Glycerone phosphate (R01015, EC 5.3.1.1). Catalysed by triosephosphate isomerase (TIM): F7P10_01450, F7P10_39065.
(5) D-Glyceraldehyde 3-phosphate + Glycerone phosphate => D-Fructose 1,6-bisphosphate. D-Fructose 1,6-bisphosphate <=> Glycerone phosphate + D-Glyceraldehyde 3-phosphate (R01068, EC 4.1.2.13). Catalysed by fructose-bisphosphate aldolase, class II: fbaA (F7P10_22490).
(6) D-Fructose 1,6-bisphosphate => D-Fructose 6-phosphate. D-Fructose 1,6-bisphosphate + H2O <=> D-Fructose 6-phosphate + Orthophosphate (R00762, EC 3.1.3.11). Catalysed by fructose-1,6-bisphosphatase II: glpX (F7P10_30610).
(7) D-Fructose 6-phosphate + D-Glyceraldehyde 3-phosphate <=> D-Erythrose 4-phosphate + D-Xylulose 5-phosphate (R01067, EC 2.2.1.1). Catalysed by transketolase: F7P10_01200.
(8) D-Erythrose 4-phosphate + Glycerone phosphate => Sedoheptulose 1,7-bisphosphate. Sedoheptulose 1,7-bisphosphate <=> Glycerone phosphate + D-Erythrose 4-phosphate (R01829, EC 4.1.2.13). Catalysed by fructose-bisphosphate aldolase, class II: fbaA.
(9) From the product of step 7: D-Erythrose 4-phosphate + D-Fructose 6-phosphate => Sedoheptulose 7-phosphate + D-Glyceraldehyde 3-phosphate. Sedoheptulose 7-phosphate + D-Glyceraldehyde 3-phosphate <=> D-Erythrose 4-phosphate + D-Fructose 6-phosphate (R08575, EC 2.2.1.2). Catalysed by transaldolase: tal (F7P10_01205).
(10) From the product of step 8: Sedoheptulose 1,7-bisphosphate => Sedoheptulose 7-phosphate. Reaction R01845. No gene is listed for this step.
(11) Sedoheptulose 7-phosphate + D-Glyceraldehyde 3-phosphate <=> D-Ribose 5-phosphate + D-Xylulose 5-phosphate (R01641, EC 2.2.1.1). Catalysed by transketolase: F7P10_01200.
(12) D-Ribose 5-phosphate <=> D-Ribulose 5-phosphate (R01056, EC 5.3.1.6). Catalysed by ribose 5-phosphate isomerase B: F7P10_08505, F7P10_39070.
(13) From the product of step 11: D-Xylulose 5-phosphate => D-Ribulose 5-phosphate. D-Ribulose 5-phosphate <=> D-Xylulose 5-phosphate (R01529, EC 5.1.3.1). Catalysed by ribulose-phosphate 3-epimerase: rpe (F7P10_36740).
(14) D-Ribulose 5-phosphate => D-Ribulose 1,5-bisphosphate. ATP + D-Ribulose 5-phosphate <=> ADP + D-Ribulose 1,5-bisphosphate (R01523, EC 2.7.1.19). Catalysed by phosphoribulokinase: F7P10_07000.

[Reaction sequence 2]
(1) Phosphoenolpyruvate + CO2 => Oxaloacetate. Orthophosphate + Oxaloacetate <=> H2O + Phosphoenolpyruvate + CO2 (R00345, EC 4.1.1.31). Catalysed by phosphoenolpyruvate carboxylase: F7P10_12265.
(2) Oxaloacetate => (S)-Malate. (S)-Malate + NAD+ <=> Oxaloacetate + NADH + H+ (R00342, EC 1.1.1.37). Catalysed by malate dehydrogenase: F7P10_12670.

[Further reactions]
  Pyruvate => Phosphoenolpyruvate. ATP + Pyruvate + Orthophosphate <=> AMP + Phosphoenolpyruvate + Diphosphate (R00206, EC 2.7.9.1). Catalysed by pyruvate, orthophosphate dikinase: F7P10_25260, ppdK (F7P10_35665).

Name of this pathway: Carbon fixation in photosynthetic organisms - Actinomadura sp. WMMB 499
KEGG pathway actw00710
Class: Metabolism > Energy metabolism

[Modules complete in this genome]
  CAM (Crassulacean acid metabolism), dark (M00168)
  Reductive pentose phosphate cycle (Calvin cycle) (M00165)
